# Citrate cycle (TCA cycle) - Plasmodium gaboni
KEGG pathway pgab00020
Organism: Plasmodium gaboni (Eukaryotes > Protists > Alveolates > Apicomplexans)
The steps and any description are KEGG's general ones. This genome's genes are matched to them by orthology.
Class: Metabolism > Carbohydrate metabolism

The citrate cycle (TCA cycle, Krebs cycle) is an important aerobic pathway for the final steps of the oxidation of carbohydrates and fatty acids. The cycle starts with acetyl-CoA, the activated form of acetate, derived from glycolysis and pyruvate oxidation for carbohydrates and from beta oxidation of fatty acids. The two-carbon acetyl group in acetyl-CoA is transferred to the four-carbon compound of oxaloacetate to form the six-carbon compound of citrate. In a series of reactions two carbons in citrate are oxidized to CO2 and the reaction pathway supplies NADH for use in the oxidative phosphorylation and other metabolic processes. The pathway also supplies important precursor metabolites including 2-oxoglutarate. At the end of the cycle the remaining four-carbon part is transformed back to oxaloacetate. According to the genome sequence data, many organisms seem to lack genes for the full cycle, but contain genes for specific segments.

## Citrate cycle, first carbon oxidation, oxaloacetate => 2-oxoglutarate (module M00010, complete in this genome)
(1) Oxaloacetate + Acetyl-CoA <=> Citrate. Citrate + CoA <=> Acetyl-CoA + H2O + Oxaloacetate (R00351, EC 2.3.3.1). Catalysed by citrate synthase: PGSY75_1022500.
(2) Citrate <=> Isocitrate. Citrate <=> cis-Aconitate + H2O (R01325, EC 4.2.1.3). Catalysed by aconitate hydratase: PGSY75_1342100. Then: Isocitrate <=> cis-Aconitate + H2O (R01900, EC 4.2.1.3). Catalysed by aconitate hydratase: PGSY75_1342100. Alternatively: Citrate <=> Isocitrate (R01324, EC 4.2.1.3). Catalysed by aconitate hydratase: PGSY75_1342100.
(3) Isocitrate => 2-Oxoglutarate. Isocitrate + NADP+ <=> Oxalosuccinate + NADPH + H+ (R01899, EC 1.1.1.42). Catalysed by isocitrate dehydrogenase: PGSY75_1345700. Then: Oxalosuccinate <=> 2-Oxoglutarate + CO2 (R00268, EC 1.1.1.42). Catalysed by isocitrate dehydrogenase: PGSY75_1345700. Alternatively: Isocitrate + NADP+ <=> 2-Oxoglutarate + CO2 + NADPH + H+ (R00267, EC 1.1.1.42). Catalysed by isocitrate dehydrogenase: PGSY75_1345700.

## Pyruvate oxidation, pyruvate => acetyl-CoA (module M00307, complete in this genome)
(1) Pyruvate + Thiamin diphosphate => 2-(alpha-Hydroxyethyl)thiamine diphosphate. Pyruvate + Thiamin diphosphate <=> 2-(alpha-Hydroxyethyl)thiamine diphosphate + CO2 (R00014, EC 1.2.4.1). Catalysed by pyruvate dehydrogenase E1 component subunit alpha: PGSY75_1124500; pyruvate dehydrogenase E1 component subunit beta: PGSY75_1446400.
(2) 2-(alpha-Hydroxyethyl)thiamine diphosphate + Enzyme N6-(lipoyl)lysine <=> [Dihydrolipoyllysine-residue acetyltransferase] S-acetyldihydrolipoyllysine + Thiamin diphosphate (R03270, EC 1.2.4.1). Catalysed by pyruvate dehydrogenase E1 component subunit alpha: PGSY75_1124500; pyruvate dehydrogenase E1 component subunit beta: PGSY75_1446400.
(3) [Dihydrolipoyllysine-residue acetyltransferase] S-acetyldihydrolipoyllysine <=> Acetyl-CoA + Enzyme N6-(dihydrolipoyl)lysine. Acetyl-CoA + Enzyme N6-(dihydrolipoyl)lysine <=> CoA + [Dihydrolipoyllysine-residue acetyltransferase] S-acetyldihydrolipoyllysine (R02569, EC 2.3.1.12). Catalysed by pyruvate dehydrogenase E2 component (dihydrolipoyllysine-residue acetyltransferase): PGSY75_1020800.
  Alternative to steps 1-3: Pyruvate => Acetyl-CoA. Pyruvate + CoA + NAD+ <=> Acetyl-CoA + CO2 + NADH + H+ (R00209, EC 1.2.1.104). Catalysed by pyruvate dehydrogenase E1 component subunit alpha: PGSY75_1124500; pyruvate dehydrogenase E1 component subunit beta: PGSY75_1446400; dihydrolipoyl dehydrogenase: PGSY75_0815900, PGSY75_1232200; pyruvate dehydrogenase E2 component (dihydrolipoyllysine-residue acetyltransferase): PGSY75_1020800.
(4) Enzyme N6-(dihydrolipoyl)lysine <=> Enzyme N6-(lipoyl)lysine. Enzyme N6-(dihydrolipoyl)lysine + NAD+ <=> Enzyme N6-(lipoyl)lysine + NADH + H+ (R07618, EC 1.8.1.4). Catalysed by dihydrolipoyl dehydrogenase: PGSY75_0815900, PGSY75_1232200.

## Citrate cycle (TCA cycle, Krebs cycle) (module M00009, partly present)
(1) Acetyl-CoA + Oxaloacetate <=> Citrate. Reaction R00351 (PGSY75_1022500), as in step 1 of module M00010.
(2) Citrate <=> Isocitrate. Reaction R01325 (PGSY75_1342100), as in step 2 of module M00010. Then: Reaction R01900 (PGSY75_1342100), as in step 2 of module M00010. Alternatively: Reaction R01324 (PGSY75_1342100), as in step 2 of module M00010.
(3) Isocitrate => 2-Oxoglutarate. Reaction R01899 (PGSY75_1345700), as in step 3 of module M00010. Then: Reaction R00268 (PGSY75_1345700), as in step 3 of module M00010. Alternatively: Reaction R00267 (PGSY75_1345700), as in step 3 of module M00010.
(4) 2-Oxoglutarate + Enzyme N6-(lipoyl)lysine => [Dihydrolipoyllysine-residue succinyltransferase] S-succinyldihydrolipoyllysine. 2-Oxoglutarate + Thiamin diphosphate <=> 3-Carboxy-1-hydroxypropyl-ThPP + CO2 (R00621, EC 1.2.4.2). Catalysed by 2-oxoglutarate dehydrogenase E1 component: PGSY75_0820700. Then: 3-Carboxy-1-hydroxypropyl-ThPP + Enzyme N6-(lipoyl)lysine <=> [Dihydrolipoyllysine-residue succinyltransferase] S-succinyldihydrolipoyllysine + Thiamin diphosphate (R03316, EC 1.2.4.2). Catalysed by 2-oxoglutarate dehydrogenase E1 component: PGSY75_0820700. Alternatively: 2-Oxoglutarate + Enzyme N6-(lipoyl)lysine <=> [Dihydrolipoyllysine-residue succinyltransferase] S-succinyldihydrolipoyllysine + CO2 (R01700, EC 1.2.4.2). Catalysed by 2-oxoglutarate dehydrogenase E1 component: PGSY75_0820700.
(5) [Dihydrolipoyllysine-residue succinyltransferase] S-succinyldihydrolipoyllysine <=> Succinyl-CoA + Enzyme N6-(dihydrolipoyl)lysine. Succinyl-CoA + Enzyme N6-(dihydrolipoyl)lysine <=> CoA + [Dihydrolipoyllysine-residue succinyltransferase] S-succinyldihydrolipoyllysine (R02570, EC 2.3.1.61). Catalysed by 2-oxoglutarate dehydrogenase E2 component (dihydrolipoamide succinyltransferase): PGSY75_1320800.
(6) Enzyme N6-(dihydrolipoyl)lysine <=> Enzyme N6-(lipoyl)lysine. Reaction R07618 (PGSY75_0815900, PGSY75_1232200), as in step 4 of module M00307.
(7) Succinyl-CoA <=> Succinate. GTP + Succinate + CoA <=> GDP + Orthophosphate + Succinyl-CoA (R00432, EC 6.2.1.4). Catalysed by succinyl-CoA synthetase alpha subunit: PGSY75_1108500; succinyl-CoA synthetase beta subunit: PGSY75_1431600. Alternatively: ITP + Succinate + CoA <=> IDP + Orthophosphate + Succinyl-CoA (R00727, EC 6.2.1.4). Catalysed by succinyl-CoA synthetase alpha subunit: PGSY75_1108500; succinyl-CoA synthetase beta subunit: PGSY75_1431600.
(8) Succinate <=> Fumarate. Quinone + Succinate <=> Hydroquinone + Fumarate (R02164, EC 1.3.5.1). Catalysed by succinate dehydrogenase (ubiquinone) flavoprotein subunit: PGSY75_1034400; succinate dehydrogenase (ubiquinone) iron-sulfur subunit: PGSY75_1212800.
(9) Fumarate <=> (S)-Malate. (S)-Malate <=> Fumarate + H2O (R01082, EC 4.2.1.2). Catalysed by fumarate hydratase, class I: PGSY75_0927300.
(10) (S)-Malate => Oxaloacetate. (S)-Malate + Quinone <=> Oxaloacetate + Hydroquinone (R00361, EC 1.1.5.4). Catalysed by malate dehydrogenase (quinone): PGSY75_0616800.

## Further reactions
  Oxaloacetate => Phosphoenolpyruvate. ATP + Oxaloacetate <=> ADP + Phosphoenolpyruvate + CO2 (R00341, EC 4.1.1.49). Catalysed by phosphoenolpyruvate carboxykinase (ATP): PGSY75_1342800.

## Compounds on the reference map, across all species
Pyruvate; Acetyl-CoA; 2-Oxoglutarate; Oxaloacetate; Succinate; Thiamin diphosphate; Phosphoenolpyruvate; Succinyl-CoA; Fumarate; (S)-Malate; Citrate; Isocitrate; cis-Aconitate; 2-(alpha-Hydroxyethyl)thiamine diphosphate; Oxalosuccinate; 3-Carboxy-1-hydroxypropyl-ThPP; Enzyme N6-(lipoyl)lysine; Enzyme N6-(dihydrolipoyl)lysine; [Dihydrolipoyllysine-residue succinyltransferase] S-succinyldihydrolipoyllysine; [Dihydrolipoyllysine-residue acetyltransferase] S-acetyldihydrolipoyllysine

## Modules complete in this genome
  Citrate cycle, first carbon oxidation, oxaloacetate => 2-oxoglutarate (M00010)
  Pyruvate oxidation, pyruvate => acetyl-CoA (M00307)

## Related pathways
  Glycolysis / Gluconeogenesis; Fatty acid biosynthesis; Fatty acid elongation; Fatty acid degradation; Oxidative phosphorylation; Arginine biosynthesis; Alanine, aspartate and glutamate metabolism; Valine, leucine and isoleucine degradation; Glyoxylate and dicarboxylate metabolism
